Pathway: Purine metabolism - Streptomyces broussonetiae
KEGG pathway sbro00230
Organism: Streptomyces broussonetiae (Prokaryotes > Bacteria > Actinomycetota > Streptomyces)
Projected from a reference pathway through KEGG orthologs, so not all of it need apply to this organism.
Only part of this genome's gene assignments is listed here.
Class: Metabolism > Nucleotide metabolism

De novo purine biosynthesis, PRPP + glutamine => IMP (module M00048, complete in this genome):
Step 1: 5-Phospho-alpha-D-ribose 1-diphosphate + L-Glutamine => 5-Phosphoribosylamine. 5-Phosphoribosylamine + Diphosphate + L-Glutamate <=> L-Glutamine + 5-Phospho-alpha-D-ribose 1-diphosphate + H2O (R01072, EC 2.4.2.14). Catalysed by amidophosphoribosyltransferase: GQF42_22015.
Step 2: 5-Phosphoribosylamine => 5'-Phosphoribosylglycinamide. ATP + 5-Phosphoribosylamine + Glycine <=> ADP + Orthophosphate + 5'-Phosphoribosylglycinamide (R04144, EC 6.3.4.13). Catalysed by phosphoribosylamine---glycine ligase: purD (GQF42_22105).
Step 3: 5'-Phosphoribosylglycinamide => 5'-Phosphoribosyl-N-formylglycinamide. Reaction R04325 or R06974.
Step 4: 5'-Phosphoribosyl-N-formylglycinamide => 2-(Formamido)-N1-(5'-phosphoribosyl)acetamidine. ATP + 5'-Phosphoribosyl-N-formylglycinamide + L-Glutamine + H2O <=> ADP + Orthophosphate + 2-(Formamido)-N1-(5'-phosphoribosyl)acetamidine + L-Glutamate (R04463, EC 6.3.5.3). Catalysed by phosphoribosylformylglycinamidine synthase subunit PurS: purS (GQF42_22040); phosphoribosylformylglycinamidine synthase subunit PurQ / glutaminase: purQ (GQF42_22035); phosphoribosylformylglycinamidine synthase subunit PurL: purL (GQF42_22030).
Step 5: 2-(Formamido)-N1-(5'-phosphoribosyl)acetamidine => Aminoimidazole ribotide. Reaction R04208.
Step 6: Aminoimidazole ribotide => 5-Carboxyamino-1-(5-phospho-D-ribosyl)imidazole. ATP + Aminoimidazole ribotide + HCO3- <=> ADP + Orthophosphate + 5-Carboxyamino-1-(5-phospho-D-ribosyl)imidazole (R07404, EC 6.3.4.18). Catalysed by 5-(carboxyamino)imidazole ribonucleotide synthase: GQF42_18940.
Step 7: 5-Carboxyamino-1-(5-phospho-D-ribosyl)imidazole <=> 1-(5-Phospho-D-ribosyl)-5-amino-4-imidazolecarboxylate (R07405, EC 5.4.99.18). Catalysed by 5-(carboxyamino)imidazole ribonucleotide mutase: purE (GQF42_18935).
Step 8: 1-(5-Phospho-D-ribosyl)-5-amino-4-imidazolecarboxylate <=> 1-(5'-Phosphoribosyl)-5-amino-4-(N-succinocarboxamide)-imidazole. Reaction R04591.
Step 9: 1-(5'-Phosphoribosyl)-5-amino-4-(N-succinocarboxamide)-imidazole <=> 1-(5'-Phosphoribosyl)-5-amino-4-imidazolecarboxamide. 1-(5'-Phosphoribosyl)-5-amino-4-(N-succinocarboxamide)-imidazole <=> Fumarate + 1-(5'-Phosphoribosyl)-5-amino-4-imidazolecarboxamide (R04559, EC 4.3.2.2). Catalysed by adenylosuccinate lyase: GQF42_08850.
Step 10: 1-(5'-Phosphoribosyl)-5-amino-4-imidazolecarboxamide => 1-(5'-Phosphoribosyl)-5-formamido-4-imidazolecarboxamide. 10-Formyltetrahydrofolate + 1-(5'-Phosphoribosyl)-5-amino-4-imidazolecarboxamide <=> Tetrahydrofolate + 1-(5'-Phosphoribosyl)-5-formamido-4-imidazolecarboxamide (R04560, EC 2.1.2.3). Catalysed by phosphoribosylaminoimidazolecarboxamide formyltransferase / IMP cyclohydrolase: purH (GQF42_26655).
Step 11: 1-(5'-Phosphoribosyl)-5-formamido-4-imidazolecarboxamide <=> IMP. IMP + H2O <=> 1-(5'-Phosphoribosyl)-5-formamido-4-imidazolecarboxamide (R01127, EC 3.5.4.10). Catalysed by phosphoribosylaminoimidazolecarboxamide formyltransferase / IMP cyclohydrolase: purH.

Purine degradation, xanthine => urea (module M00546, complete in this genome):
Step 1: Xanthine => Urate. Reaction R02103 or R02107.
Step 2: Urate => 5-Hydroxyisourate. Urate + Oxygen + H2O <=> 5-Hydroxyisourate + Hydrogen peroxide (R02106, EC 1.7.3.3). Catalysed by urate oxidase: pucL (GQF42_33475).
Step 3: 5-Hydroxyisourate => 5-Hydroxy-2-oxo-4-ureido-2,5-dihydro-1H-imidazole-5-carboxylate. 5-Hydroxyisourate + H2O <=> 5-Hydroxy-2-oxo-4-ureido-2,5-dihydro-1H-imidazole-5-carboxylate (R06601, EC 3.5.2.17). Catalysed by 5-hydroxyisourate hydrolase: uraH (GQF42_33470).
Step 4: 5-Hydroxy-2-oxo-4-ureido-2,5-dihydro-1H-imidazole-5-carboxylate => (S)-Allantoin. Reaction R06604.
Step 5: (S)-Allantoin <=> Allantoate. (S)-Allantoin + H2O <=> Allantoate (R02425, EC 3.5.2.5). Catalysed by allantoinase: allB (GQF42_33600).
Step 6: Allantoate <=> Urea. Allantoate + H2O <=> (S)-Ureidoglycolate + Urea (R02422, EC 3.5.3.4). Catalysed by allantoicase: alc (GQF42_33605).

Adenine ribonucleotide biosynthesis, IMP => ADP,ATP (module M00049, complete in this genome):
Step 1: IMP => N6-(1,2-Dicarboxyethyl)-AMP. GTP + IMP + L-Aspartate <=> GDP + Orthophosphate + N6-(1,2-Dicarboxyethyl)-AMP (R01135, EC 6.3.4.4). Catalysed by adenylosuccinate synthase: GQF42_24005.
Step 2: N6-(1,2-Dicarboxyethyl)-AMP => AMP. N6-(1,2-Dicarboxyethyl)-AMP <=> Fumarate + AMP (R01083, EC 4.3.2.2). Catalysed by adenylosuccinate lyase: GQF42_08850.
Step 3: AMP <=> ADP. ATP + AMP <=> 2 ADP (R00127, EC 2.7.4.3). Catalysed by adenylate kinase: GQF42_26180.
Step 4: ADP <=> ATP. Reaction R00331.

Adenine ribonucleotide degradation, AMP => Urate (module M00958, partly present):
Step 1: AMP => IMP. Reaction R00181.
Step 2: IMP => Inosine. IMP + H2O <=> Inosine + Orthophosphate (R01126, EC 3.1.3.5). Catalysed by 5'-nucleotidase: GQF42_10780; 5'-nucleotidase: GQF42_17910.
Step 3: From the substrate of step 1: AMP => Adenosine. AMP + H2O <=> Adenosine + Orthophosphate (R00183, EC 3.1.3.5). Catalysed by 5'-nucleotidase: GQF42_10780; 5'-nucleotidase: GQF42_17910.
Step 4: Adenosine => Inosine. Adenosine + H2O <=> Inosine + Ammonia (R01560, EC 3.5.4.4). Catalysed by adenosine deaminase: GQF42_25935, GQF42_27055; purine-nucleoside/S-methyl-5'-thioadenosine phosphorylase / adenosine deaminase: pgeF (GQF42_13380).
Step 5: Inosine <=> Hypoxanthine. Inosine + Orthophosphate <=> Hypoxanthine + alpha-D-Ribose 1-phosphate (R01863, EC 2.4.2.1). Catalysed by purine-nucleoside/S-methyl-5'-thioadenosine phosphorylase / adenosine deaminase: pgeF.
Step 6: Hypoxanthine => Xanthine. Reaction R01768 or R01769.
Step 7: Xanthine => Urate. Reaction R02103 or R02107.

Guanine ribonucleotide degradation, GMP => Urate (module M00959, partly present):
Step 1: GMP => Guanosine. GMP + H2O <=> Guanosine + Orthophosphate (R01227, EC 3.1.3.5). Catalysed by 5'-nucleotidase: GQF42_10780; 5'-nucleotidase: GQF42_17910.
Step 2: Guanosine <=> Guanine. Guanosine + Orthophosphate <=> Guanine + alpha-D-Ribose 1-phosphate (R02147, EC 2.4.2.1). Catalysed by purine-nucleoside/S-methyl-5'-thioadenosine phosphorylase / adenosine deaminase: pgeF.
Step 3: Guanine => Xanthine. Reaction R01676.
Step 4: Xanthine => Urate. Reaction R02103 or R02107.

Further reactions:
Xanthosine 5'-phosphate => GMP. ATP + Xanthosine 5'-phosphate + Ammonia <=> AMP + Diphosphate + GMP (R01230, EC 6.3.5.2). Catalysed by GMP synthase (glutamine-hydrolysing): guaA (GQF42_26500).
Xanthosine 5'-phosphate => GMP. ATP + Xanthosine 5'-phosphate + L-Glutamine + H2O <=> AMP + Diphosphate + GMP + L-Glutamate (R01231, EC 6.3.5.2). Catalysed by GMP synthase (glutamine-hydrolysing): guaA.
Adenine => Hypoxanthine. Adenine + H2O <=> Hypoxanthine + Ammonia (R01244, EC 3.5.4.2). Catalysed by adenine deaminase: GQF42_15835.
Hypoxanthine => IMP. IMP + Diphosphate <=> Hypoxanthine + 5-Phospho-alpha-D-ribose 1-diphosphate (R01132, EC 2.4.2.8). Catalysed by hypoxanthine phosphoribosyltransferase: hpt (GQF42_24715).
dAMP <=> dADP. ATP + dAMP <=> ADP + dADP (R01547, EC 2.7.4.3). Catalysed by adenylate kinase: GQF42_26180.
dAMP <=> Deoxyadenosine. dAMP + H2O <=> Deoxyadenosine + Orthophosphate (R02088, EC 3.1.3.5). Catalysed by 5'-nucleotidase: GQF42_10780; 5'-nucleotidase: GQF42_17910.
Deoxyadenosine => Deoxyinosine. Deoxyadenosine + H2O <=> Deoxyinosine + Ammonia (R02556, EC 3.5.4.4). Catalysed by adenosine deaminase: GQF42_25935, GQF42_27055.
Adenosine <=> Adenine. Adenosine + Orthophosphate <=> Adenine + alpha-D-Ribose 1-phosphate (R01561, EC 2.4.2.1). Catalysed by purine-nucleoside/S-methyl-5'-thioadenosine phosphorylase / adenosine deaminase: pgeF.
Xanthine => Xanthosine 5'-phosphate. Xanthosine 5'-phosphate + Diphosphate <=> Xanthine + 5-Phospho-alpha-D-ribose 1-diphosphate (R02142, EC 2.4.2.8). Catalysed by hypoxanthine phosphoribosyltransferase: hpt.
Xanthosine 5'-phosphate => Xanthosine. Xanthosine 5'-phosphate + H2O <=> Xanthosine + Orthophosphate (R02719, EC 3.1.3.5). Catalysed by 5'-nucleotidase: GQF42_10780; 5'-nucleotidase: GQF42_17910.
Urea => HCO3- + Ammonia. Urea + 2 H2O <=> HCO3- + 2 Ammonia (R13420, EC 3.5.1.5). Catalysed by urease subunit alpha: GQF42_08590, GQF42_30360; urease subunit beta: GQF42_08595; urease subunit gamma: GQF42_08600; urease subunit gamma/beta: ureA (GQF42_30355).
ADP => P1,P4-Bis(5'-adenosyl)tetraphosphate. ADP + ATP <=> Orthophosphate + P1,P4-Bis(5'-adenosyl)tetraphosphate (R00126, EC 2.7.7.53). Catalysed by ATP adenylyltransferase: GQF42_10230.
GMP => IMP. IMP + Ammonia + NADP+ <=> GMP + NADPH + H+ (R01134, EC 1.7.1.7). Catalysed by GMP reductase: GQF42_09915.
Guanine => GMP. GMP + Diphosphate <=> Guanine + 5-Phospho-alpha-D-ribose 1-diphosphate (R01229, EC 2.4.2.8). Catalysed by hypoxanthine phosphoribosyltransferase: hpt.
dGTP => dGMP. dGTP + H2O <=> dGMP + Diphosphate (R01855, EC 3.6.1.-). Catalysed by XTP/dITP diphosphohydrolase: rdgB (GQF42_18100).
dGMP <=> Deoxyguanosine. dGMP + H2O <=> Deoxyguanosine + Orthophosphate (R01968, EC 3.1.3.5). Catalysed by 5'-nucleotidase: GQF42_10780; 5'-nucleotidase: GQF42_17910.
N6-Succino-2-amino-2'-deoxyadenylate => dZMP. N6-Succino-2-amino-2'-deoxyadenylate <=> dZMP + Fumarate (R12851, EC 4.3.2.2). Catalysed by adenylosuccinate lyase: GQF42_08850.
GTP => Guanosine 3'-diphosphate 5'-triphosphate. ATP + GTP <=> AMP + Guanosine 3'-diphosphate 5'-triphosphate (R00429, EC 2.7.6.5). Catalysed by GTP diphosphokinase / guanosine-3',5'-bis(diphosphate) 3'-diphosphatase: GQF42_10140.
Guanosine 3',5'-bis(diphosphate) <=> GDP. Guanosine 3',5'-bis(diphosphate) + H2O <=> GDP + Diphosphate (R00336, EC 3.1.7.2). Catalysed by GTP diphosphokinase / guanosine-3',5'-bis(diphosphate) 3'-diphosphatase: GQF42_10140.
ITP => IMP. ITP + H2O <=> IMP + Diphosphate (R00720, EC 3.6.1.66). Catalysed by XTP/dITP diphosphohydrolase: rdgB.
alpha-D-Ribose 1-phosphate <=> D-Ribose 5-phosphate (R01057, EC 5.4.2.2). Catalysed by phosphoglucomutase: GQF42_05240.
XTP => Xanthosine 5'-phosphate. XTP + H2O <=> Xanthosine 5'-phosphate + Diphosphate (R02720, EC 3.6.1.66). Catalysed by XTP/dITP diphosphohydrolase: rdgB.
dITP => 2'-Deoxyinosine 5'-phosphate. dITP + H2O <=> 2'-Deoxyinosine 5'-phosphate + Diphosphate (R03531, EC 3.6.1.66). Catalysed by XTP/dITP diphosphohydrolase: rdgB.
Sulfate => Adenylyl sulfate. ATP + Sulfate <=> Diphosphate + Adenylyl sulfate (R00529, EC 2.7.7.4). Catalysed by sulfate adenylyltransferase subunit 2: cysD (GQF42_33030).
Adenylyl sulfate => 3'-Phosphoadenylyl sulfate. ATP + Adenylyl sulfate <=> ADP + 3'-Phosphoadenylyl sulfate (R00509, EC 2.7.1.25). Catalysed by adenylylsulfate kinase: cysC (GQF42_33035).
Adenylyl sulfate => P1,P4-Bis(5'-adenosyl)tetraphosphate. Adenylyl sulfate + ATP <=> Sulfate + P1,P4-Bis(5'-adenosyl)tetraphosphate (R01618, EC 2.7.7.53). Catalysed by ATP adenylyltransferase: GQF42_10230.

Modules complete in this genome:
De novo purine biosynthesis, PRPP + glutamine => IMP (M00048)
Adenine ribonucleotide biosynthesis, IMP => ADP,ATP (M00049)
Purine degradation, xanthine => urea (M00546)
